# Ribosome - Colwellia sp. PAMC 21821
KEGG pathway colw03010
Organism: Colwellia sp. PAMC 21821 (Prokaryotes > Bacteria > other Gammaproteobacteria > Colwellia)
The steps and any description are KEGG's general ones. This genome's genes are matched to them by orthology.
Class: Genetic Information Processing > Translation

Genes
rpsA (A3Q33_16615): 30S ribosomal protein S1 [K02945]
A3Q33_16075: 30S ribosomal protein S2 [K02967]
A3Q33_09410: 30S ribosomal protein S3 [K02982]
A3Q33_09500: 30S ribosomal protein S4 [K02986]
A3Q33_09465: 30S ribosomal protein S5 [K02988]
A3Q33_06300: 30S ribosomal protein S6 [K02990]
A3Q33_07165: 30S ribosomal protein S7 [K02992]
A3Q33_09450: 30S ribosomal protein S8 [K02994]
A3Q33_06390: 30S ribosomal protein S9 [K02996]
rpsJ (A3Q33_09375): 30S ribosomal protein S10 [K02946]
A3Q33_09495: 30S ribosomal protein S11 [K02948]
A3Q33_07170: 30S ribosomal protein S12 [K02950]
A3Q33_09490: 30S ribosomal protein S13 [K02952]
rpsN (A3Q33_09445): 30S ribosomal protein S14 [K02954]
A3Q33_16265: 30S ribosomal protein S15 [K02956]
rpsP (A3Q33_05050): 30S ribosomal protein S16 [K02959]
A3Q33_09425: 30S ribosomal protein S17 [K02961]
rpsR (A3Q33_06290): 30S ribosomal protein S18 [K02963]
A3Q33_09400: 30S ribosomal protein S19 [K02965]
A3Q33_14555: 30S ribosomal protein S20 [K02968]
rpsU (A3Q33_03820): 30S ribosomal protein S21 [K02970]
A3Q33_07195: 50S ribosomal protein L1 [K02863]
A3Q33_09395: 50S ribosomal protein L2 [K02886]
A3Q33_09380: 50S ribosomal protein L3 [K02906]
rplD (A3Q33_09385): 50S ribosomal protein L4 [K02926]
A3Q33_09440: 50S ribosomal protein L5 [K02931]
A3Q33_09455: 50S ribosomal protein L6 [K02933]
rplL (A3Q33_07185): 50S ribosomal protein L7/L12 [K02935]
rplI (A3Q33_06285): 50S ribosomal protein L9 [K02939]
A3Q33_07190: 50S ribosomal protein L10 [K02864]
A3Q33_07200: 50S ribosomal protein L11 [K02867]
A3Q33_06395: 50S ribosomal protein L13 [K02871]
A3Q33_09430: 50S ribosomal protein L14 [K02874]
A3Q33_09475: 50S ribosomal protein L15 [K02876]
A3Q33_09415: 50S ribosomal protein L16 [K02878]
rplQ (A3Q33_09510): 50S ribosomal protein L17 [K02879]
A3Q33_09460: 50S ribosomal protein L18 [K02881]
A3Q33_05035: 50S ribosomal protein L19 [K02884]
rplT (A3Q33_01390): 50S ribosomal protein L20 [K02887]
rplU (A3Q33_11720): 50S ribosomal protein L21 [K02888]
A3Q33_09405: 50S ribosomal protein L22 [K02890]
rplW (A3Q33_09390): 50S ribosomal protein L23 [K02892]
rplX (A3Q33_09435): 50S ribosomal protein L24 [K02895]
A3Q33_02500: 50S ribosomal protein L25/general stress protein Ctc [K02897]
rpmA (A3Q33_11725): 50S ribosomal protein L27 [K02899]
rpmB (A3Q33_09240): 50S ribosomal protein L28 [K02902]
A3Q33_09420: 50S ribosomal protein L29 [K02904]
rpmD (A3Q33_09470): 50S ribosomal protein L30 [K02907]
rpmE (A3Q33_10480): 50S ribosomal protein L31 [K02909]
rpmF (A3Q33_19145): 50S ribosomal protein L32 [K02911]
rpmG (A3Q33_09245): 50S ribosomal protein L33 [K02913]
rpmH (A3Q33_08290): 50S ribosomal protein L34 [K02914]
A3Q33_01395: 50S ribosomal protein L35 [K02916]
rpmJ (A3Q33_09485): 50S ribosomal protein L36 [K02919]
A3Q33_14670: 16S ribosomal RNA [K01977]
A3Q33_13690: 16S ribosomal RNA [K01977]
A3Q33_10290: 16S ribosomal RNA [K01977]
A3Q33_08455: 16S ribosomal RNA [K01977]
A3Q33_00070: 16S ribosomal RNA [K01977]
A3Q33_10940: 16S ribosomal RNA [K01977]
A3Q33_10305: 23S ribosomal RNA [K01980]
A3Q33_10955: 23S ribosomal RNA [K01980]
A3Q33_13705: 23S ribosomal RNA [K01980]
A3Q33_00055: 23S ribosomal RNA [K01980]
A3Q33_08470: 23S ribosomal RNA [K01980]
A3Q33_14685: 23S ribosomal RNA [K01980]
rrf (A3Q33_10315): 5S ribosomal RNA [K01985]
rrf (A3Q33_08475): 5S ribosomal RNA [K01985]
rrf (A3Q33_13710): 5S ribosomal RNA [K01985]
rrf (A3Q33_10310): 5S ribosomal RNA [K01985]
rrf (A3Q33_00050): 5S ribosomal RNA [K01985]
rrf (A3Q33_10960): 5S ribosomal RNA [K01985]
rrf (A3Q33_14690): 5S ribosomal RNA [K01985]
